Pentose phosphate pathway in Phyllobacterium sp.
Subsystem of Phyllobacterium_sp__MAG_01__testmultiplegenomes_RAST_fbamodel_SEED_model (TheMEMOLab/SalmonMicrobialGenomeAtlas_SMGA), a genome-scale metabolic model of Phyllobacterium sp.. It holds 14 reactions and 15 genes.
The model file names no subsystems; reactions are grouped by the subsystem or pathway that their identifiers have in BiGG, VMH, KEGG or MetaCyc, so a group may be only a fragment of its pathway.

1. 6-Phospho-D-glucono-1,5-lactone lactonohydrolase (rxn01476_c0), EC 3.1.1.31
   H2O + 6-phospho-D-glucono-1-5-lactone → H+ + 6-Phospho-D-gluconate  (cytosol_0)
   Genes: Phyllobacterium_sp._MAG_01__testmultiplegenomes.RAST.CDS.826

2. ATP:D-ribose 5-phosphotransferase (rxn00772_c0), EC 2.7.1.15
   ATP + D-Ribose → ADP + H+ + ribose-5-phosphate  (cytosol_0)
   Genes: Phyllobacterium_sp._MAG_01__testmultiplegenomes.RAST.CDS.2249 or Phyllobacterium_sp._MAG_01__testmultiplegenomes.RAST.CDS.1470 or Phyllobacterium_sp._MAG_01__testmultiplegenomes.RAST.CDS.513

3. D ribose 5 phosphate aldose ketose isomerase (rxn00777_c0), EC 5.3.1.6
   ribose-5-phosphate ⇌ D-Ribulose5-phosphate  (cytosol_0)
   Genes: Phyllobacterium_sp._MAG_01__testmultiplegenomes.RAST.CDS.2362

4. D-Ribulose-5-phosphate 3-epimerase (rxn01116_c0), EC 5.1.3.1
   D-Ribulose5-phosphate ⇌ D-Xylulose5-phosphate  (cytosol_0)
   Genes: Phyllobacterium_sp._MAG_01__testmultiplegenomes.RAST.CDS.1134

5. D Xylulose 5 phosphate D glyceraldehyde 3 phosphate lyase adding phosphate acetyl phosphate forming (rxn01187_c0), EC 4.1.2.22, 4.1.2.9
   Phosphate + D-Xylulose5-phosphate → H2O + Glyceraldehyde3-phosphate + Acetylphosphate  (cytosol_0)
   Genes: Phyllobacterium_sp._MAG_01__testmultiplegenomes.RAST.CDS.380

6. 2 deoxy D ribose 5 phosphate acetaldehyde lyase D glyceraldehyde 3 phosphate forming (rxn00784_c0), EC 4.1.2.4
   deoxyribose-5-phosphate ⇌ Acetaldehyde + Glyceraldehyde3-phosphate  (cytosol_0)
   Genes: Phyllobacterium_sp._MAG_01__testmultiplegenomes.RAST.CDS.1042

7. ATP D ribose 5 phosphate diphosphotransferase (rxn00770_c0), EC 2.7.6.1
   ATP + ribose-5-phosphate ⇌ AMP + H+ + PRPP  (cytosol_0)
   Genes: Phyllobacterium_sp._MAG_01__testmultiplegenomes.RAST.CDS.973 or Phyllobacterium_sp._MAG_01__testmultiplegenomes.RAST.CDS.10

8. ATP R glycerate 2 phosphotransferase (rxn08647_c0), EC 2.7.1.-, 2.7.1.165, 2.7.1.31
   ATP + Glycerate → ADP + H+ + 2-Phospho-D-glycerate  (cytosol_0)
   Genes: Phyllobacterium_sp._MAG_01__testmultiplegenomes.RAST.CDS.270

9. Deoxyribokinase (rxn01987_c0), EC 2.7.1.15
   ADP + H+ + deoxyribose-5-phosphate ⇌ ATP + Thyminose  (cytosol_0)
   Genes: Phyllobacterium_sp._MAG_01__testmultiplegenomes.RAST.CDS.2249 or Phyllobacterium_sp._MAG_01__testmultiplegenomes.RAST.CDS.513 or Phyllobacterium_sp._MAG_01__testmultiplegenomes.RAST.CDS.1470

10. D-Glucono-1,5-lactone lactonohydrolase (rxn01107_c0), EC 3.1.1.17
   H2O + Gluconolactone → H+ + GLCN  (cytosol_0)
   Genes: Phyllobacterium_sp._MAG_01__testmultiplegenomes.RAST.CDS.2092

11. D gluconate hydro lyase 2 dehydro 3 deoxy D gluconate forming (rxn01121_c0), EC 4.2.1.140, 4.2.1.39
   GLCN → H2O + 2-keto-3-deoxygluconate  (cytosol_0)
   Genes: Phyllobacterium_sp._MAG_01__testmultiplegenomes.RAST.CDS.4302

12. ATP:2-dehydro-3-deoxy-D-gluconate 6-phosphotransferase (rxn01123_c0), EC 2.7.1.178, 2.7.1.45
   ATP + 2-keto-3-deoxygluconate → ADP + H+ + 2-Keto-3-deoxy-6-phosphogluconate  (cytosol_0)
   Genes: Phyllobacterium_sp._MAG_01__testmultiplegenomes.RAST.CDS.1791

13. ATP:D-Gluconate 6-phosphotransferase (rxn01275_c0), EC 2.7.1.12
   ATP + GLCN → ADP + H+ + 6-Phospho-D-gluconate  (cytosol_0)
   Genes: Phyllobacterium_sp._MAG_01__testmultiplegenomes.RAST.CDS.1075

14. sedoheptulose 7 phosphate D glyceraldehyde 3 phosphate glyceronetransferase (rxn01333_c0), EC 2.2.1.2
   D-Erythrose4-phosphate + D-fructose-6-phosphate → Sedoheptulose7-phosphate + Glyceraldehyde3-phosphate  (cytosol_0)
   Genes: unknown gene